L-proline biosynthesis in Acetobacter orleanensis

Class: Amino-acid biosynthesis. Proteins placed by automatic annotation (unreviewed entries).

Sub-pathway: L-glutamate 5-semialdehyde from L-glutamate
Step 1 of 2: glutamate 5-kinase (EC 2.7.2.11). Genes: proB (AOR01nite_14180, A0A4Y3TIX4)
  L-glutamate + ATP = L-glutamyl 5-phosphate + ADP [RHEA:14877]
Step 2 of 2: glutamate-5-semialdehyde dehydrogenase (EC 1.2.1.41). Genes: proA (AOR01nite_21420, A0A4Y3TSC9)
  L-glutamate 5-semialdehyde + phosphate + NADP(+) = L-glutamyl 5-phosphate + NADPH + H(+) [RHEA:19541]

Sub-pathway: L-proline from L-glutamate 5-semialdehyde
Step 1 of 1: pyrroline-5-carboxylate reductase (EC 1.5.1.2). Genes: proC (AOR01nite_10510, A0A4Y3TLD6)
  L-proline + NADP(+) = (S)-1-pyrroline-5-carboxylate + NADPH + 2 H(+) [RHEA:14109]
  L-proline + NAD(+) = (S)-1-pyrroline-5-carboxylate + NADH + 2 H(+) [RHEA:14105]
